Organism: Paraburkholderia sartisoli. Proteins placed by automatic annotation (unreviewed entries).

Member: lipid IVA 3-deoxy-D-manno-octulosonic acid transferase (EC 2.4.99.12). Genes: SAMN05192564_102279 (A0A1H4CER3)
  lipid IVA (E. coli) + CMP-3-deoxy-beta-D-manno-octulosonate = alpha-Kdo-(2->6)-lipid IVA (E. coli) + CMP + H(+) [RHEA:28066]

Pathway: LPS core biosynthesis (bacterial outer membrane biogenesis) in Paraburkholderia sartisoli.
